Folate transport and metabolism - Paracoccus saliphilus
KEGG pathway psap04981
Organism: Paracoccus saliphilus (Prokaryotes > Bacteria > Alphaproteobacteria > Paracoccus)
Derived from the reference map by orthology, which does not show that the pathway is active here.
Class: Organismal Systems > Digestive system

Genes:
* JHX88_14140: 5-formyltetrahydrofolate cyclo-ligase [K01934; EC 6.3.3.2]
* JHX88_06305: serine hydroxymethyltransferase [K00600; EC 2.1.2.1]
* JHX88_17860: serine hydroxymethyltransferase [K00600; EC 2.1.2.1]
* JHX88_20280: serine hydroxymethyltransferase [K00600; EC 2.1.2.1]
* metH (JHX88_07975): methionine synthase [K00548; EC 2.1.1.13]
* JHX88_07980: homocysteine S-methyltransferase family protein [K00548; EC 2.1.1.13]
* JHX88_08475: homocysteine S-methyltransferase family protein [K00548; EC 2.1.1.13]
* metH (JHX88_08480): methionine synthase [K00548; EC 2.1.1.13]
